Organism: Oryza sativa Japonica Group
Source: MapMan bin assignment (MapMan store resource 541)

Genes assigned to this bin (3):
- LOC4330120 (DEAD-box ATP-dependent RNA helicase 8-like)
- LOC4336501 (DEAD-box ATP-dependent RNA helicase 6-like)
- LOC4349053 (DEAD-box ATP-dependent RNA helicase 12-like)

MapMan bin: RNA processing > RNA homeostasis > mRNA deadenylation-dependent decay > mRNA helicase (DHH1/DDX6)
Identifier: 16.4.3.6
Parent bin: RNA processing > RNA homeostasis > mRNA deadenylation-dependent decay
